Protein lipoylation via exogenous pathway in Maylandia zebra

Class: Protein modification. Proteins placed by automatic annotation (unreviewed entries).

Other members. Genes: ENSMZEG00005012688.1 (A0A3P9C440)
